Molybdopterin biosynthesis in Sphingobacterium paramultivorum

Class: Cofactor biosynthesis. Proteins placed by automatic annotation (unreviewed entries).

Member: molybdopterin adenylyltransferase (EC 2.7.7.75). Genes: HS960_00700 (A0A7G5DWZ4)
  molybdopterin + ATP + H(+) = adenylyl-molybdopterin + diphosphate [RHEA:31331]
Member: molybdopterin molybdotransferase (EC 2.10.1.1). Genes: HS960_00725 (A0A7G5EAK3)
  adenylyl-molybdopterin + molybdate = Mo-molybdopterin + AMP + H(+) [RHEA:35047]
Member: GTP 3',8-cyclase (EC 4.1.99.22). Genes: moaA (HS960_00735, A0A7G5DWZ9)
  GTP + AH2 + S-adenosyl-L-methionine = (8S)-3',8-cyclo-7,8-dihydroguanosine 5'-triphosphate + 5'-deoxyadenosine + L-methionine + A + H(+) [RHEA:49576]
